One subsystem of EMBL GEMs Methylotenera mobilis JLW8, a genome-scale metabolic model of Methylotenera mobilis JLW8: 9 reactions and 6 genes.
The model file names no subsystems; reactions are grouped by the subsystem or pathway that their identifiers have in BiGG, VMH, KEGG or MetaCyc, so a group may be only a fragment of its pathway.

1. D-serine dehydrogenase
   NADP+ + D-Serine <=> 2-Aminomalonate semialdehyde + H+ + NADPH  (cytosol)
   Genes: WP_015832256.1

2. L-serine dehydrogenase, EC 1.1.1.276
   NADP+ + L-Serine <=> 2-Aminomalonate semialdehyde + H+ + NADPH  (cytosol)
   Genes: WP_012777405.1 or WP_015832256.1

3. Glycerate kinase, EC 2.7.1.31
   ATP + (R)-Glycerate => D-Glycerate 2-phosphate + ADP + H+  (cytosol)

4. Phosphoglycerate dehydrogenase, EC 1.1.1.95
   3-Phospho-D-glycerate + NAD+ => 3-Phosphohydroxypyruvate + H+ + NADH  (cytosol)

5. Phosphoserine transaminase, EC 2.6.1.52
   3-Phosphohydroxypyruvate + L-Glutamate => 2-Oxoglutarate + O-Phospho-L-serine  (cytosol)
   Genes: WP_015831935.1

6. Phosphoserine phosphatase (L-serine), EC 3.1.3.3
   H2O + O-Phospho-L-serine => Phosphate + L-Serine  (cytosol)
   Genes: WP_041928668.1

7. Glycine hydroxymethyltransferase, reversible, EC 2.1.2.1
   L-Serine + 5,6,7,8-Tetrahydrofolate <=> Glycine + H2O + 5,10-Methylenetetrahydrofolate  (cytosol)
   Genes: WP_015832498.1

8. Glycine C-acetyltransferase, EC 2.3.1.37
   Acetyl-CoA + Glycine <=> L-2-Amino-3-oxobutanoate + CoA  (cytosol)

9. L-serine deaminase, EC 4.3.1.19
   L-Serine => Ammonium + Pyruvate  (cytosol)
   Genes: WP_012777653.1

Genes: WP_015832256.1, WP_015832498.1, WP_012777405.1, WP_015831935.1, WP_041928668.1, WP_012777653.1

Subsystem: Glycine and Serine Metabolism